Organism: Rhodococcus coprophilus. Proteins placed by automatic annotation (unreviewed entries).

Sub-pathway: 5-phospho-alpha-D-ribose 1-diphosphate from D-ribose 5-phosphate (route I)
Step 1 of 1: ribose-phosphate diphosphokinase (EC 2.7.6.1). Genes: prs (NCTC10994_01617, A0A2X4TTY8)
  D-ribose 5-phosphate + ATP = 5-phospho-alpha-D-ribose 1-diphosphate + AMP + H(+) [RHEA:15609]

Pathway: 5-phospho-alpha-D-ribose 1-diphosphate biosynthesis (metabolic intermediate biosynthesis) in Rhodococcus coprophilus.
